Rhodobacter sphaeroides 2.4.1: enzymatic reactions outside pathways, EC 4.1

Source: GCF_000012905Cyc

Reactions:
- 4-hydroxy-4-methyl-2-oxoglutarate <=> 2 pyruvate (EC 4.1.3.17; 4.1.3.17-RXN)
   enzyme: putative 4-hydroxy-4-methyl-2-oxoglutarate aldolase, encoded by RSP_3657
   enzyme: Demethylmenaquinone methyltransferase, encoded by RSP_3170
- DL-allothreonine => acetaldehyde + glycine (EC 4.1.2; RXN0-5234)
   enzyme: serine hydroxymethyltransferase protein, encoded by SHMT (RSP_0823)
- oxaloacetate + H+ => pyruvate + CO2 (EC 4.1.1.112; OXALODECARB-RXN)
   enzyme: phosphate acetyltransferase, encoded by RSP_1217, RSP_1593
- L-threonine 3-O-phosphate + H+ <=> (R)-1-amino-2-propanol O-2-phosphate + CO2 (EC 4.1.1.81; 4.1.1.81-RXN)
   enzyme: L-threonine O-3-phosphate decarboxylase, encoded by cobC (RSP_0789)
- uroporphyrinogen-I + 4 H+ => coproporphyrinogen I + 4 CO2 (EC 4.1.1.37; RXN-10642)
   enzyme: uroporphyrinogen decarboxylase, encoded by hemE (RSP_0680)
- 3-nonaprenyl-4-hydroxybenzoate + H+ <=> 2-nonaprenylphenol + CO2 (EC 4.1.1.98; RXN-9238)
   enzyme: 3-octaprenyl-4hydroxybenzoate decarboxylase, encoded by ubiD (RSP_0467)
- (R)-4-hydroxy-4-methyl-2-oxoglutarate <=> 2 pyruvate (EC 4.1.3.17; RXN-12074)
   enzyme: Demethylmenaquinone methyltransferase, encoded by RSP_3170
   enzyme: putative 4-hydroxy-4-methyl-2-oxoglutarate aldolase, encoded by RSP_3657
- H+ + 3-heptaprenyl-4-hydroxybenzoate <=> 2-heptaprenylphenol + CO2 (EC 4.1.1.98; RXN-9223)
   enzyme: 3-octaprenyl-4hydroxybenzoate decarboxylase, encoded by ubiD (RSP_0467)
- 7,8-dihydromonapterin => glycolaldehyde + 6-(hydroxymethyl)-7,8-dihydropterin (EC 4.1.2.25; RXN-10857)
   enzyme: putative dihydroneopterin aldolase, encoded by RSP_1861
- H+ + carboxynorspermidine <=> norspermidine + CO2 (EC 4.1.1.96; RXN-9380)
   enzyme: carboxynorspermidine decarboxylase, encoded by nspC (RSP_1474)
- H+ + L-tartrate <=> D-glycerate + CO2 (EC 4.1.1.73; TARTRATE-DECARBOXYLASE-RXN)
   enzyme: putative Isocitrate/isopropylmalate dehydrogenase / tartrate dehydrogenase ttuC, encoded by RSP_3388
   enzyme: Isocitrate/isopropylmalate dehydrogenase / tartrate dehydrogenase, encoded by RSP_3389
   enzyme: tartrate dehydrogenase, encoded by RSP_4031
- H+ + 3-decaprenyl-4-hydroxybenzoate <=> 2-decaprenylphenol + CO2 (EC 4.1.1.98; RXN-9231)
   enzyme: 3-octaprenyl-4hydroxybenzoate decarboxylase, encoded by ubiD (RSP_0467)
- D-ribulose 1-phosphate => glycolaldehyde + glycerone phosphate (EC 4.1.2.17; DARABALDOL-RXN)
   enzyme: L-fuculose-phosphate aldolase, encoded by RSP_0476
   enzyme: L-fuculose phosphate aldolase (Class II), encoded by fucA (RSP_2364)
- 2-hydroxy-4-oxobutane-1,2,4-tricarboxylate <=> pyruvate + oxaloacetate (EC 4.1.3.17; RXN-2464)
   enzyme: putative 4-hydroxy-4-methyl-2-oxoglutarate aldolase, encoded by RSP_3657
   enzyme: Demethylmenaquinone methyltransferase, encoded by RSP_3170
- a 4-hydroxy-3-polyprenylbenzoate + H+ <=> a 2-(all-trans-polyprenyl)phenol + CO2 (EC 4.1.1.98; RXN-15309)
   enzyme: 3-octaprenyl-4hydroxybenzoate decarboxylase, encoded by ubiD (RSP_0467)
- D-sedoheptulose 1-phosphate <=> glycerone phosphate + D-erythrose (EC 4.1.2.13; RXN-19916)
   enzyme: fructose-bisphosphate aldolase, encoded by cfxA (RSP_1283), cfxB (RSP_3270), fbaB (RSP_4045)
- β-D-fructofuranose 1-phosphate <=> glycerone phosphate + D-glyceraldehyde (EC 4.1.2.13; RXN-8631)
   enzyme: fructose-bisphosphate aldolase, encoded by cfxB (RSP_3270), cfxA (RSP_1283), fbaB (RSP_4045)
- L-fuculose 1-phosphate => (S)-lactaldehyde + glycerone phosphate (EC 4.1.2.17; FUCPALDOL-RXN)
   enzyme: L-fuculose phosphate aldolase (Class II), encoded by fucA (RSP_2364)
   enzyme: L-fuculose-phosphate aldolase, encoded by RSP_0476
